L-methionine biosynthesis via salvage pathway in Halanaerobium saccharolyticum subsp. saccharolyticum DSM 6643

Class: Amino-acid biosynthesis. Proteins placed by automatic annotation (unreviewed entries).

Sub-pathway: L-methionine from S-methyl-5-thio-alpha-D-ribose 1-phosphate
Step 1 of 6: S-methyl-5-thioribose-1-phosphate isomerase (EC 5.3.1.23). Genes: mtnA (HSACCH_02413, M5E3V4)
  5-(methylsulfanyl)-alpha-D-ribose 1-phosphate = 5-(methylsulfanyl)-D-ribulose 1-phosphate [RHEA:19989]
